Triacylglycerol biosynthesis in Mycolicibacterium cosmeticum

Class: Glycerolipid metabolism. Proteins placed by automatic annotation (unreviewed entries).

Member: diacylglycerol O-acyltransferase (EC 2.3.1.20). Genes: BN977_00011 (W9AHP9), BN977_00797 (W9AJX8), BN977_01298 (W9AM08), BN977_03342 (W9ASN5), BN977_05830 (W9AYT4), BN977_05890 (W9AZ22), BN977_05828 (W9B7M4), BN977_05005 (W9BLS8)
  an acyl-CoA + a 1,2-diacyl-sn-glycerol = a triacyl-sn-glycerol + CoA [RHEA:10868]
